Organism: Zea mays CML52
Source: MaizeGDB_E2P2_CML52 E2P2 pathway table (computationally predicted pathway/genome database)

Reaction steps:
1. L-tryptophan + H+ => tryptamine + CO2 (EC 4.1.1.28, 4.1.1.105)
   no enzyme is linked to this step in the database
2. tryptamine + H2O + dioxygen => ammonium + (indol-3-yl)acetaldehyde + hydrogen peroxide (EC 1.4.3.4)
   no enzyme is linked to this step in the database
3. (indol-3-yl)acetaldehyde + dioxygen + H2O => H+ + (indol-3-yl)acetate + hydrogen peroxide (EC 1.2.3.7)
   enzyme: indole-3-acetaldehyde oxidase, encoded by Zm00019ab058590, Zm00019ab058640, Zm00019ab058650, Zm00019ab138980, Zm00019ab203300, Zm00019ab288540, Zm00019ab292760, Zm00019ab419840

Genes (8): Zm00019ab058590, Zm00019ab058640, Zm00019ab058650, Zm00019ab138980, Zm00019ab203300, Zm00019ab288540, Zm00019ab292760, Zm00019ab419840

This is the pathway L-tryptophan degradation VI (via tryptamine)

Identifier: PWY-3181
Pathway class: Alkaloid Biosynthesis; Nitrogen-Containing Secondary Compound Biosynthesis; L-tryptophan Degradation
Linked pathways: tryptamine -> tryptamine + secologanin <=> 3-α(S)-strictosidine + H2O
Evidence in the reference record: experimental
References: PMID 4036551

Summary (from the reference record of this pathway):
Tryptamine is an important molecule in eukaryotes. In mammals, tryptamine is an endogenous neuroactive metabolite of tryptophan, with behavioral, physiological and pharmacological effects [PMID 8098507]. In plants, tryptamine is a merging point of primary and secondary metabolism. Tryptamine, which is derived from tryptophan by the action of tryptophan decarboxylase, provides the indole unit of monoterpenoid-indole and derived alkaloids, many of which are psychoactive [PMID 8868227, 9490777]. Tryptophan decarboxylase has been cloned from Catharanthus roseus, and overexpressed in Nicotiana tabacum; it resulted in high tryptamine levels, and resistance to whitefly [PMID 12228625]. The pathway is widely spread in plants and fungi [PMID 8868227], but little information is available about tryptamine in bacterial metabolism. Mitoma and Udenfriend [PMID 14423022] have demonstrated that strains of Streptococcus faecalis possess tryptophan decarboxylase activity, transforming tryptophan to tryptamine. However, since their enzyme preparation also had tyrosine and phenylalanine decarboxylase activity, and taking into account the very high Km that enzyme had for tryptophan (13 mM), they were not sure whether tryptophan decarboxylation in that organism was a result of a distinct enzyme or an activity of aromatic L-amino acid decarboxylase (EC 4.1.1.28). Perley and Stowe [PMID 4960870] demonstrated production of tryptamine from tryptophan by Bacillus cereus strain KVT. The enzyme required pyridoxal phosphate as a cofactor, and had an optimum pH of 8.0. Buki et al [PMID 4036551] isolated and partially purified a tryptophan decarboxylase from another Bacillus strain. Nakazawa et al detected an aromatic L-amino acid decarboxylase in several bacterial species, which was highly active against tryptophan, forming tryptamine [PMID 4441405]. The highest activity was detected in several Micrococcus species. The carboxylase was produced constitutively, but was repressed by high concentrations of tryptamine. It has been suggested that the soil bacterium Azospirillum brasilense, which lives in association with the roots of grasses and cereals, possesses a pathway for the production of IAA from tryptophan via tryptamine [PMID 11129057]. The organism was able to convert tryptamine, which was added to the growth medium, to IAA, but no enzyme has been identified.
